# Glycine, serine and threonine metabolism - Acinetobacter sp. BHS4
KEGG pathway acie00260
Organism: Acinetobacter sp. BHS4 (Prokaryotes > Bacteria > other Gammaproteobacteria > Acinetobacter)
Derived from the reference map by orthology, which does not show that the pathway is active here.
Class: Metabolism > Amino acid metabolism

[Threonine biosynthesis, aspartate => homoserine => threonine (module M00018, complete in this genome)]
1. L-Aspartate => 4-Phospho-L-aspartate. ATP + L-Aspartate <=> ADP + 4-Phospho-L-aspartate (R00480, EC 2.7.2.4). Catalysed by aspartate kinase: KIP84_12725.
2. 4-Phospho-L-aspartate => L-Aspartate 4-semialdehyde. L-Aspartate 4-semialdehyde + Orthophosphate + NADP+ <=> 4-Phospho-L-aspartate + NADPH + H+ (R02291, EC 1.2.1.11). Catalysed by aspartate-semialdehyde dehydrogenase: asd (KIP84_16430).
3. L-Aspartate 4-semialdehyde <=> L-Homoserine. L-Homoserine + NAD+ <=> L-Aspartate 4-semialdehyde + NADH + H+ (R01773, EC 1.1.1.3). Catalysed by homoserine dehydrogenase: KIP84_09040, KIP84_17395. Alternatively: L-Homoserine + NADP+ <=> L-Aspartate 4-semialdehyde + NADPH + H+ (R01775, EC 1.1.1.3). Catalysed by homoserine dehydrogenase: KIP84_09040, KIP84_17395.
4. L-Homoserine => O-Phospho-L-homoserine. ATP + L-Homoserine <=> ADP + O-Phospho-L-homoserine (R01771, EC 2.7.1.39). Catalysed by phosphoserine / homoserine phosphotransferase: thrH (KIP84_03630); homoserine kinase type II: KIP84_01315.
5. O-Phospho-L-homoserine => L-Threonine. O-Phospho-L-homoserine + H2O <=> L-Threonine + Orthophosphate (R01466, EC 4.2.3.1). Catalysed by threonine synthase: KIP84_17400.

[Serine biosynthesis, glycerate-3P => serine (module M00020, complete in this genome)]
1. 3-Phospho-D-glycerate <=> 3-Phosphonooxypyruvate. 3-Phospho-D-glycerate + NAD+ <=> 3-Phosphonooxypyruvate + NADH + H+ (R01513, EC 1.1.1.95). Catalysed by D-3-phosphoglycerate dehydrogenase / 2-oxoglutarate reductase: serA (KIP84_01810), KIP84_08415.
2. 3-Phosphonooxypyruvate <=> O-Phospho-L-serine. O-Phospho-L-serine + 2-Oxoglutarate <=> 3-Phosphonooxypyruvate + L-Glutamate (R04173, EC 2.6.1.52). Catalysed by phosphoserine aminotransferase: serC (KIP84_04500).
3. O-Phospho-L-serine => L-Serine. O-Phospho-L-serine + H2O <=> L-Serine + Orthophosphate (R00582, EC 3.1.3.3). Catalysed by phosphoserine phosphatase: serB (KIP84_00480); phosphoserine / homoserine phosphotransferase: thrH.

[Betaine biosynthesis, choline => betaine (module M00555, complete in this genome)]
1. Choline => Betaine aldehyde. Choline + Acceptor <=> Betaine aldehyde + Reduced acceptor (R01025, EC 1.1.99.1). Catalysed by choline dehydrogenase: betA (KIP84_13885).
2. Betaine aldehyde => Betaine. Betaine aldehyde + NAD+ + H2O <=> Betaine + NADH + 2 H+ (R02565, EC 1.2.1.8). Catalysed by betaine-aldehyde dehydrogenase: KIP84_13010, betB (KIP84_13880). Alternatively: Betaine aldehyde + NADP+ + H2O <=> Betaine + NADPH + 2 H+ (R02566, EC 1.2.1.8). Catalysed by betaine-aldehyde dehydrogenase: KIP84_13010, betB.

[Further reactions]
L-Aspartate 4-semialdehyde => L-2,4-Diaminobutanoate. L-Glutamate + L-Aspartate 4-semialdehyde <=> 2-Oxoglutarate + L-2,4-Diaminobutanoate (R06977, EC 2.6.1.76). Catalysed by diaminobutyrate-2-oxoglutarate transaminase: KIP84_05125.
Glycine <=> L-Serine. 5,10-Methylenetetrahydrofolate + Glycine + H2O <=> Tetrahydrofolate + L-Serine (R00945, EC 2.1.2.1). Catalysed by glycine hydroxymethyltransferase: KIP84_05735.
L-Serine => Pyruvate. L-Serine <=> Pyruvate + Ammonia (R00220, EC 4.3.1.17, 4.3.1.19). Catalysed by L-serine dehydratase: KIP84_10950; threonine dehydratase: KIP84_03530, ilvA (KIP84_07810).
Dihydrolipoylprotein => Lipoylprotein. Dihydrolipoylprotein + NAD+ <=> Lipoylprotein + NADH + H+ (R03815, EC 1.8.1.4). Catalysed by dihydrolipoyl dehydrogenase: KIP84_02750, lpdA (KIP84_04035), lpdA (KIP84_09080).
L-2,4-Diaminobutanoate => 1,3-Diaminopropane. L-2,4-Diaminobutanoate <=> 1,3-Diaminopropane + CO2 (R07650, EC 4.1.1.86). Catalysed by L-2,4-diaminobutyrate decarboxylase: KIP84_05130.
Aminoacetone => Methylglyoxal. Aminoacetone + H2O + Oxygen <=> Methylglyoxal + Ammonia + Hydrogen peroxide (R02529, EC 1.4.3.21). Catalysed by primary-amine oxidase: tynA (KIP84_08120).
L-Allothreonine => L-2-Amino-3-oxobutanoic acid. L-Allothreonine + NADP+ <=> L-2-Amino-3-oxobutanoic acid + NADPH + H+ (R10851, EC 1.1.1.381). Catalysed by 3-hydroxy acid dehydrogenase / malonic semialdehyde reductase: KIP84_04840.
L-Threonine => 2-Oxobutanoate. L-Threonine <=> 2-Oxobutanoate + Ammonia (R00996, EC 4.3.1.19). Catalysed by threonine dehydratase: KIP84_03530, ilvA.
L-Serine <=> D-Serine (R00589, EC 5.1.1.10). Catalysed by amino-acid racemase: KIP84_06260; amino-acid racemase: alr (KIP84_10805).
D-Serine <=> Pyruvate. D-Serine <=> Pyruvate + Ammonia (R00221, EC 4.3.1.18). Catalysed by D-serine dehydratase: KIP84_13625.
L-Serine => Phosphatidylserine. CDP-diacylglycerol + L-Serine <=> CMP + Phosphatidylserine (R01800, EC 2.7.8.8). Catalysed by CDP-diacylglycerol---serine O-phosphatidyltransferase: pssA (KIP84_02520).
L-Serine => L-Tryptophan. L-Serine + Indoleglycerol phosphate <=> L-Tryptophan + D-Glyceraldehyde 3-phosphate + H2O (R02722, EC 4.2.1.20). Catalysed by tryptophan synthase alpha chain: trpA (KIP84_03080); tryptophan synthase beta chain: trpB (KIP84_03055), trpB (KIP84_09135).
D-Glycerate <=> Hydroxypyruvate. D-Glycerate + NAD+ <=> Hydroxypyruvate + NADH + H+ (R01388, EC 1.1.1.81). Catalysed by glyoxylate/hydroxypyruvate/2-ketogluconate reductase: KIP84_06045.
D-Glycerate <=> Hydroxypyruvate. D-Glycerate + NADP+ <=> Hydroxypyruvate + NADPH + H+ (R01392, EC 1.1.1.79, 1.1.1.81). Catalysed by glyoxylate/hydroxypyruvate/2-ketogluconate reductase: KIP84_06045.
D-Glycerate => 2-Phospho-D-glycerate. D-Glycerate + ATP <=> 2-Phospho-D-glycerate + ADP (R08572, EC 2.7.1.165). Catalysed by glycerate 2-kinase: KIP84_04385.
2-Phospho-D-glycerate <=> 3-Phospho-D-glycerate (R01518, EC 5.4.2.12). Catalysed by 2,3-bisphosphoglycerate-independent phosphoglycerate mutase: gpmI (KIP84_17430).

[Other genes on the map]
gcvH (KIP84_09790): glycine cleavage system protein GcvH [K02437]

[Modules complete in this genome]
Serine biosynthesis, glycerate-3P => serine (M00020)
Threonine biosynthesis, aspartate => homoserine => threonine (M00018)
Betaine biosynthesis, choline => betaine (M00555)
